L-methionine biosynthesis via salvage pathway in Trueperella pecoris

Class: Amino-acid biosynthesis. Proteins placed by automatic annotation (unreviewed entries).

Other members. Genes: mtnN (INS88_00155, A0A7M1QUF0)
